Lanosterol biosynthesis in Brachionus calyciflorus

Class: Terpene metabolism. Proteins placed by automatic annotation (unreviewed entries).

Sub-pathway: lanosterol from farnesyl diphosphate
Step 1 of 3: squalene synthase (EC 2.5.1.21). Genes: OXX778_LOCUS20012 (A0A814MAT3)
  2 (2E,6E)-farnesyl diphosphate + NADPH + H(+) = squalene + 2 diphosphate + NADP(+) [RHEA:32295]
  2 (2E,6E)-farnesyl diphosphate + NADH + H(+) = squalene + 2 diphosphate + NAD(+) [RHEA:32299]
  presqualene diphosphate + NADH + H(+) = squalene + diphosphate + NAD(+) [RHEA:22228]
  presqualene diphosphate + NADPH + H(+) = squalene + diphosphate + NADP(+) [RHEA:22232]
  2 (2E,6E)-farnesyl diphosphate = presqualene diphosphate + diphosphate [RHEA:22672]
